Organism: Cardamine hirsuta
Source: MapMan bin assignment (PLAZA 5.0)

Genes assigned to this bin (27):
CARHR097410, CARHR027970, CARHR123990, CARHR290060, CARHR201220, CARHR192310, CARHR290070, CARHR173240, CARHR143270, CARHR290100, CARHR006520, CARHR290080, CARHR236520, CARHR276830, CARHR074970, CARHR173220, CARHR199290, CARHR003180, CARHR290090, CARHR110750, CARHR241050, CARHR194420, CARHR261730, CARHR002360, CARHR124010,
CARHR173250, CARHR070850

MapMan bin: Protein modification > S-glutathionylation > glutaredoxin
Identifier: 18.8.1
Parent bin: Protein modification > S-glutathionylation
